D-alanine biosynthesis in Novosphingobium barchaimii LL02

Class: Amino-acid biosynthesis. Proteins placed by automatic annotation (unreviewed entries).

Sub-pathway: D-alanine from L-alanine
Step 1 of 1: alanine racemase (EC 5.1.1.1). Genes: V474_17170 (A0A0J7XT04)
  L-alanine = D-alanine [RHEA:20249]
